Organism: Tuwongella immobilis. Proteins placed by automatic annotation (unreviewed entries).

Member: phosphatidylglycerol--prolipoprotein diacylglyceryl transferase (EC 2.5.1.145). Genes: lgt (GMBLW1_27180, A0A6C2YJW9)
  L-cysteinyl-[prolipoprotein] + a 1,2-diacyl-sn-glycero-3-phospho-(1'-sn-glycerol) = an S-1,2-diacyl-sn-glyceryl-L-cysteinyl-[prolipoprotein] + sn-glycerol 1-phosphate + H(+) [RHEA:56712]

Pathway: lipoprotein biosynthesis (diacylglyceryl transfer) (protein modification) in Tuwongella immobilis.
